Organism: Prunus avium

Inferred computationally, by protein orthology, from the curated rice pathway; names of forms and residue numbers follow that pathway's proteins.

Steps (the source gives no order; links and order are inferred where one step's product is used by another):

(1) Recruitment of DNA2 endonuclease
Inputs: Processive complex:Okazaki fragment:Flap:RPA heterotrimer + Pav_sc0000582.1_g050.1.mk
Outputs: Processive complex:Okazaki fragment:Flap:RPA heterotrimer:DNA2
Location: nucleoplasm
Where:
  Processive complex:Okazaki fragment:Flap:RPA heterotrimer = complex of Processive complex:Okazaki fragment:Flap, RPA-C
  Processive complex:Okazaki fragment:Flap = complex of Processive complex:Okazaki fragment, Flap
  Processive complex:Okazaki fragment = complex of Processive complex, Okazaki fragment
  Processive complex = complex of DNA polymerase delta tetramer, RNA primer:DNA primer:origin duplex:PCNA homotrimer
  DNA polymerase delta tetramer = complex of Pav_sc0000216.1_g1080.1.mk, Pav_sc0001974.1_g050.1.mk, Ghost homologue of POLD3, Ghost homologue of POLD4
  RNA primer:DNA primer:origin duplex:PCNA homotrimer = complex of RNA primer:origin duplex:DNA primer, PCNA homotrimer
  RNA primer:origin duplex:DNA primer = complex of DNA primer, RNA primer:origin duplex:DNA polymerase alpha:primase complex
  RNA primer:origin duplex:DNA polymerase alpha:primase complex = complex of RNA primer, origin of replication, DNA polymerase alpha:primase
  DNA polymerase alpha:primase = complex of ICU2, Pav_sc0000351.1_g470.1.mk, EMB2813, Ghost homologue of POLA4
  PCNA homotrimer = complex of 3 PCNA2
  RPA-C = complex of Homologues of RPA3, Ghost homologue of RPA1C, RPA2
  Homologues of RPA3 = any of Pav_sc0004208.1_g060.1.mk, Pav_sc0003696.1_g010.1.mk
  Processive complex:Okazaki fragment:Flap:RPA heterotrimer:DNA2 = complex of Processive complex:Okazaki fragment:Flap:RPA heterotrimer, Pav_sc0000582.1_g050.1.mk
Leads to: step 2

(2) Removal of RNA primer and dissociation of RPA and DNA2
Inputs: Processive complex:Okazaki fragment:Flap:RPA heterotrimer:DNA2
Outputs: Processive complex:Okazaki fragment:Remaining flap + RPA-C + Pav_sc0000582.1_g050.1.mk + AMP + CMP + GMP + UMP
Location: nucleoplasm
Where:
  Processive complex:Okazaki fragment:Remaining flap = complex of Okazaki fragment, Remaining Flap, origin of replication, PCNA homotrimer, DNA polymerase delta tetramer
  CMP = cytidine 5'-monophosphate(2-)
  GMP = guanosine 5'-monophosphate(2-)
  UMP = uridine 5'-monophosphate(2-)
Leads to: step 1, step 3

(3) Removal of remaining Flap
Inputs: Processive complex:Okazaki fragment:Remaining flap
Outputs: Processive complex:nicked DNA from adjacent Okazaki fragments
Location: nucleoplasm
Enzyme or catalyst: LOC110770551, 5'-flap endonuclease activity
Where:
  Processive complex:nicked DNA from adjacent Okazaki fragments = complex of origin of replication, PCNA homotrimer, DNA polymerase delta tetramer, Okazaki fragment minus Flap

(4) Joining of adjacent Okazaki fragments
Inputs: Okazaki fragment
Outputs: ligated okazaki fragment
Location: nucleoplasm
Enzyme or catalyst: Pav_sc0000467.1_g1060.1.mk, DNA ligase activity (EC 6.5.1)

Genes (12): EMB2813, ICU2, LOC110770551, PCNA2, Pav_sc0000216.1_g1080.1.mk, Pav_sc0000351.1_g470.1.mk, Pav_sc0000467.1_g1060.1.mk, Pav_sc0000582.1_g050.1.mk, Pav_sc0001974.1_g050.1.mk, Pav_sc0003696.1_g010.1.mk, Pav_sc0004208.1_g060.1.mk, RPA2

These steps make up the pathway: Maturation
Plant Reactome R-PAV-9675782

Parent pathway: Synthesis of DNA